A KEGG organism pathway
Organism: Xanthomonas indica (Prokaryotes > Bacteria > other Gammaproteobacteria > Xanthomonas)
Genes are placed on KEGG's reference pathway by orthology. The organism may not use every step.
Only part of this genome's gene assignments is listed here.

Reaction sequence 1 (genes listed for only part of it)
1) L-Glutamate => L-Glutamyl-tRNA(Glu). tRNA(Glu) + L-Glutamate + ATP <=> L-Glutamyl-tRNA(Glu) + Diphosphate + AMP (R05578, EC 6.1.1.17). Catalysed by glutamyl-tRNA synthetase: gltX (Q7W82_10705).
2) L-Glutamyl-tRNA(Glu) => (S)-4-Amino-5-oxopentanoate. L-Glutamyl-tRNA(Glu) + NADPH + H+ <=> (S)-4-Amino-5-oxopentanoate + tRNA(Glu) + NADP+ (R04109, EC 1.2.1.70). Catalysed by glutamyl-tRNA reductase: hemA (Q7W82_07270).
3) (S)-4-Amino-5-oxopentanoate => 5-Aminolevulinate. Reaction R02272.
4) 5-Aminolevulinate => Porphobilinogen. 2 5-Aminolevulinate <=> Porphobilinogen + 2 H2O (R00036, EC 4.2.1.24). Catalysed by porphobilinogen synthase: hemB (Q7W82_01355).
5) Porphobilinogen => Hydroxymethylbilane. 4 Porphobilinogen + H2O <=> Hydroxymethylbilane + 4 Ammonia (R00084, EC 2.5.1.61). Catalysed by hydroxymethylbilane synthase: hemC (Q7W82_19810).
6) Hydroxymethylbilane => Uroporphyrinogen III. Reaction R03165.
7) Uroporphyrinogen III => Coproporphyrinogen III. Uroporphyrinogen III <=> Coproporphyrinogen III + 4 CO2 (R03197, EC 4.1.1.37). Catalysed by uroporphyrinogen decarboxylase: hemE (Q7W82_16875).
8) Coproporphyrinogen III => Protoporphyrinogen IX. Coproporphyrinogen III + Oxygen <=> Protoporphyrinogen IX + 2 CO2 + 2 H2O (R03220, EC 1.3.3.3). Catalysed by coproporphyrinogen III oxidase: hemF (Q7W82_03755). Alternatively: Coproporphyrinogen III + 2 S-Adenosyl-L-methionine <=> Protoporphyrinogen IX + 2 CO2 + 2 L-Methionine + 2 5'-Deoxyadenosine (R06895, EC 1.3.98.3). Catalysed by oxygen-independent coproporphyrinogen III oxidase: hemN (Q7W82_11605).
9) Protoporphyrinogen IX => Protoporphyrin. Reaction R03222 or R09489 or R12605.
10) Protoporphyrin => Heme. Protoporphyrin + Fe2+ <=> Heme + 2 H+ (R00310, EC 4.98.1.1). Catalysed by protoporphyrin/coproporphyrin ferrochelatase: hemH (Q7W82_03230).

Reaction sequence 2 (genes listed for only part of it)
1) L-Glutamyl-tRNA(Glu) => (S)-4-Amino-5-oxopentanoate. Reaction R04109 (hemA), as in step 2 of reaction sequence 1.
2) (S)-4-Amino-5-oxopentanoate => 5-Aminolevulinate. Reaction R02272.
3) 5-Aminolevulinate => Porphobilinogen. Reaction R00036 (hemB), as in step 4 of reaction sequence 1.
4) Porphobilinogen => Hydroxymethylbilane. Reaction R00084 (hemC), as in step 5 of reaction sequence 1.
5) Hydroxymethylbilane => Uroporphyrinogen III. Reaction R03165.
6) Uroporphyrinogen III => Precorrin 2. 2 S-Adenosyl-L-methionine + Uroporphyrinogen III <=> 2 S-Adenosyl-L-homocysteine + Precorrin 2 (R03194, EC 2.1.1.107). Catalysed by uroporphyrin-III C-methyltransferase / precorrin-2 dehydrogenase / sirohydrochlorin ferrochelatase: cobA (Q7W82_18205).
7) Precorrin 2 => Sirohydrochlorin. Precorrin 2 + NAD+ <=> Sirohydrochlorin + NADH + H+ (R03947, EC 1.3.1.76). Catalysed by uroporphyrin-III C-methyltransferase / precorrin-2 dehydrogenase / sirohydrochlorin ferrochelatase: cobA.
8) Sirohydrochlorin => Siroheme. Siroheme + 2 H+ <=> Fe2+ + Sirohydrochlorin (R02864, EC 4.99.1.4). Catalysed by uroporphyrin-III C-methyltransferase / precorrin-2 dehydrogenase / sirohydrochlorin ferrochelatase: cobA.

Further reactions
* Coproporphyrin III => Fe-coproporphyrin III. Fe-coproporphyrin III + 2 H+ <=> Coproporphyrin III + Fe2+ (R11329, EC 4.99.1.9). Catalysed by protoporphyrin/coproporphyrin ferrochelatase: hemH.
* Uroporphyrinogen I => Coproporphyrinogen I. Uroporphyrinogen I <=> Coproporphyrinogen I + 4 CO2 (R04972, EC 4.1.1.37). Catalysed by uroporphyrinogen decarboxylase: hemE.
* Heme => Heme O. Heme + H2O + trans,trans-Farnesyl diphosphate <=> Heme O + Diphosphate (R07411, EC 2.5.1.141). Catalysed by heme o synthase: cyoE (Q7W82_00680).

The pathway described above: Porphyrin metabolism - Xanthomonas indica
KEGG pathway xin00860
Class: Metabolism > Metabolism of cofactors and vitamins

Modules complete in this genome
* Heme biosynthesis, plants and bacteria, glutamate => heme (M00121)
